Organism: Desulfitobacterium hafniense Y51. Proteins placed by automatic annotation (unreviewed entries).

Member: 3-oxoacyl-[acyl-carrier-protein] reductase (EC 1.1.1.100). Genes: DSY2660 (Q24U43)
  a (3R)-hydroxyacyl-[ACP] + NADP(+) = a 3-oxoacyl-[ACP] + NADPH + H(+) [RHEA:17397]
Member: beta-ketoacyl-[acyl-carrier-protein] synthase I (EC 2.3.1.41); beta-ketoacyl-[acyl-carrier-protein] synthase II (EC 2.3.1.179). Genes: DSY2657 (Q24U46)
  a fatty acyl-[ACP] + malonyl-[ACP] + H(+) = a 3-oxoacyl-[ACP] + holo-[ACP] + CO2 [RHEA:22836]
  (9Z)-hexadecenoyl-[ACP] + malonyl-[ACP] + H(+) = 3-oxo-(11Z)-octadecenoyl-[ACP] + holo-[ACP] + CO2 [RHEA:55040]

Pathway: fatty acid biosynthesis (lipid metabolism) in Desulfitobacterium hafniense Y51.
